L-tyrosine degradation I

Organism: Beta vulgaris subsp. vulgaris
Source: SugarbeetCyc enzyme list, placed on PMN pathways by enzyme name (computationally predicted pathway/genome database)

Reactions in order:
1. L-tyrosine + 2-oxoglutarate <=> 3-(4-hydroxyphenyl)pyruvate + L-glutamate (EC 2.6.1.1, 2.6.1.57, 2.6.1.5, 2.6.1.27; TYROSINE-AMINOTRANSFERASE-RXN)
   enzyme: tyrosine aminotransferase, encoded by BV4_086570_MXOR, BV9_220350_PRUZ, BV9_225780_OENC, BV9_225800_DFHX, BV5_107030_GAZY, BV2_047390_YGZE
2. 3-(4-hydroxyphenyl)pyruvate + dioxygen => CO2 + homogentisate (EC 1.13.11.27; 4-HYDROXYPHENYLPYRUVATE-DIOXYGENASE-RXN)
   enzyme: 4-hydroxyphenylpyruvate dioxygenase, encoded by BV9_204190_ORFW, BV9_204200_XAXT
3. dioxygen + homogentisate => H+ + 4-maleyl-acetoacetate (EC 1.13.11.5; HOMOGENTISATE-12-DIOXYGENASE-RXN)
   enzyme: homogentisate oxygenase, encoded by BV4_086200_KXHP
4. 4-maleyl-acetoacetate => 4-fumaryl-acetoacetate (EC 5.2.1.2; MALEYLACETOACETATE-ISOMERASE-RXN)
   no enzyme is linked to this step in the database
5. 4-fumaryl-acetoacetate + H2O => fumarate + acetoacetate + H+ (EC 3.7.1.2; FUMARYLACETOACETASE-RXN)
   enzyme: fumarylacetoacetate hydrolase, encoded by BV8_185200_GNJW

Genes (10): BV4_086570_MXOR, BV9_220350_PRUZ, BV9_225780_OENC, BV9_225800_DFHX, BV5_107030_GAZY, BV2_047390_YGZE, BV9_204190_ORFW, BV9_204200_XAXT, BV4_086200_KXHP, BV8_185200_GNJW

Identifier: TYRFUMCAT-PWY
Synonyms: tyrosine fumarate catabolism
Pathway class: L-tyrosine Degradation
Evidence in the reference record: computational

Summary (from the reference record of this pathway):
This pathway of L-tyrosine degradation has been characterized in mammals, some bacteria, and the fungi Aspergillus nidulans and Aspergillus fumigatus [PMID 9734339, 7568087, 15262943, 19028908] and reviewed in [PMID 15581571] and [PMID 11567547]. L-Phenylalanine degradation shares this pathway after its initial hydroxylation to L-tyrosine (see MetaCyc pathway L-phenylalanine degradation I (aerobic)). Aspergillus nidulans also degrades phenylacetate via 2-hydroxyphenylacetate to homogentisate using this pathway [PMID 7673153]. The pathway ends in intermediates of central metabolism, as indicated by the pathway links. Deficiencies of enzymes in this pathway have been associated with several human genetic disorders (as indicated in the comments for the individual enzymes in this pathway). Homogentisate is a central intermediate. In addition to being further catabolized, it can also be a biosynthetic precursor for melanins (in [PMID 8071207]), and is used by higher plants in the biosynthesis of plastoquinone and tocopherols (in [PMID 15157070] and reviewed in [PMID 15581571]) (see MetaCyc pathways plastoquinol-9 biosynthesis I and vitamin E biosynthesis (tocopherols)).

This pathway does not occur in Escherichia coli and Salmonella, which cannot utilize L-tyrosine as a carbon and energy source (McFall, E. and Newman E. G. in [Neidhardt87]). The pathway is also lacking in the yeast Saccharomyces cerevisiae which uses a limited number of carbon sources for growth, but can use most amino acids as sole nitrogen source (in [PMID 15933030]) (see MetaCyc pathways L-phenylalanine degradation II (anaerobic) and L-phenylalanine degradation III).

A variation of this pathway has been reported in some Gram positive bacteria that can degrade L-tyrosine via 2,5-dihydroxyphenylacetate (homoprotocatechuate), rather than homogentisate, to pyruvate and succinate [PMID 931949, 20216]. Another variation has been shown in the gram positive bacterium Nocardia sp. 239 which can degrade L-tyrosine to homogentisate via p-hydroxyphenylpyruvate, p-hydroxyphenylacetaldehyde, and p-hydroxyphenylacetate. D- and L-phenylalanine were similarly degraded by this organism via the corresponding non-hydroxylated compounds [deBoer88a]. There is also evidence that the yeast Yarrowia lipolytica can degrade tyrosine to homogentisate through these intermediates [PMID 11472920]. Among the archaea, however, there is little information regarding aromatic amino acid degradation, even in the well studied hyperthermophile Pyrococcus furiosus (in [PMID 15803651]), although a preliminary pathway has been proposed [PMID 8206994].
